Organism: Beta vulgaris subsp. vulgaris
Source: MapMan bin assignment (MapMan store resource 534)

Genes assigned to this bin (1):
- bv4_072310_kdoe

MapMan bin: Lipid metabolism > glycerolipid metabolism > phosphatidylethanolamine biosynthesis > mitochondrial phosphatidylserine decarboxylation pathway > phosphatidylserine-transfer-dependent route > UPS2-Mdm35 phospholipid transfer complex > component UPS2
Identifier: 5.2.4.3.1.1.1
Parent bin: Lipid metabolism > glycerolipid metabolism > phosphatidylethanolamine biosynthesis > mitochondrial phosphatidylserine decarboxylation pathway > phosphatidylserine-transfer-dependent route > UPS2-Mdm35 phospholipid transfer complex
